Organism: Olea europaea
Source: MapMan bin assignment (PLAZA 5.0)

Genes assigned to this bin (3):
- Oeu004004.1
- Oeu061508.1
- Oeu063215.2

MapMan bin: Protein biosynthesis > organelle machinery > translation elongation > elongation factor (EF-G)
Identifier: 17.7.4.3
Parent bin: Protein biosynthesis > organelle machinery > translation elongation
